A KEGG organism pathway
Organism: Paracoccus albus (Prokaryotes > Bacteria > Alphaproteobacteria > Paracoccus)
Projected from a reference pathway through KEGG orthologs, so not all of it need apply to this organism.
Only part of this genome's gene assignments is listed here.

Genes:
* metH (PAF20_00530): methionine synthase [K00548; EC 2.1.1.13]

Name of this pathway: Cobalamin transport and metabolism - Paracoccus albus
KEGG pathway pals04980
Class: Organismal Systems > Digestive system
